Monobactam biosynthesis - Candidatus Protochlamydia amoebophila
KEGG pathway pcu00261
Organism: Candidatus Protochlamydia amoebophila (Prokaryotes > Bacteria > Chlamydiota > Protochlamydia)
Derived from the reference map by orthology, which does not show that the pathway is active here.
Class: Metabolism > Biosynthesis of other secondary metabolites

[Reactions]
- L-Aspartate => 4-Phospho-L-aspartate. ATP + L-Aspartate <=> ADP + 4-Phospho-L-aspartate (R00480, EC 2.7.2.4). Catalysed by aspartate kinase: PC_RS03670.
- Pyruvate + L-Aspartate 4-semialdehyde => (2S,4S)-4-Hydroxy-2,3,4,5-tetrahydrodipicolinate. L-Aspartate 4-semialdehyde + Pyruvate <=> (2S,4S)-4-Hydroxy-2,3,4,5-tetrahydrodipicolinate + H2O (R10147, EC 4.3.3.7). Catalysed by 4-hydroxy-tetrahydrodipicolinate synthase: PC_RS03290.
- (2S,4S)-4-Hydroxy-2,3,4,5-tetrahydrodipicolinate => 2,3,4,5-Tetrahydrodipicolinate. 2,3,4,5-Tetrahydrodipicolinate + NAD+ + H2O <=> (2S,4S)-4-Hydroxy-2,3,4,5-tetrahydrodipicolinate + NADH + H+ (R04198, EC 1.17.1.8). Catalysed by 4-hydroxy-tetrahydrodipicolinate reductase: PC_RS03295.
- (2S,4S)-4-Hydroxy-2,3,4,5-tetrahydrodipicolinate => 2,3,4,5-Tetrahydrodipicolinate. 2,3,4,5-Tetrahydrodipicolinate + NADP+ + H2O <=> (2S,4S)-4-Hydroxy-2,3,4,5-tetrahydrodipicolinate + NADPH + H+ (R04199, EC 1.17.1.8). Catalysed by 4-hydroxy-tetrahydrodipicolinate reductase: PC_RS03295.

[Other genes on the map]
- PC_RS05320: unnamed protein product [K00133; EC 1.2.1.11]
